23S rRNA modification in Candidatus Desulfobacillus denitrificans

Genome GCA_017347485.1 (Betaproteobacteria); 6 of 12 orthologous groups present.

- RlmE, 23S rRNA U2552 (ribose-2'-O)-methylase RlmE/FtsJ (COG0293; EC 2.1.1.166): DSYM_20610 (BBO21362.1, 241 aa)
- RlmH, 23S rRNA pseudoU1915 N3-methylase RlmH (COG1576; EC 2.1.1.177): DSYM_01500 (BBO19451.1, 156 aa)
- RlmL, 23S rRNA G2445 N2-methylase RlmL (COG0116; EC 2.1.1.173): DSYM_28600 (BBO22161.1, 383 aa)
- RlmN, 23S rRNA A2503 and tRNA A37 adenine C2-methylase RlmN (COG0820; EC 2.1.1.192): DSYM_10800 (BBO20381.1, 380 aa), DSYM_29540 (BBO22255.1, 339 aa)
- RlhA, 23S rRNA C2501 and tRNA U34 5'-hydroxylation protein RlhA/YrrN/YrrO (COG0826): DSYM_27740 (BBO22075.1, 337 aa), DSYM_27750 (BBO22076.1, 297 aa)
- RluA, 23S rRNA- or tRNA-specific pseudouridine synthase RluA (COG0564; EC 5.4.99.28;EC 5.4.99.29): DSYM_16110 (BBO20912.1, 325 aa), DSYM_16830 (BBO20984.1, 320 aa)
Not found in this genome: RlmF (COG3129), RlmJ (COG2961), RlmK (COG1092), RlmM (COG2933), MrnC (COG1939), YhaM (COG3481)
